Peptidoglycan biosynthesis in Dyadobacter luteus

Class: Cell wall biogenesis. Proteins placed by automatic annotation (unreviewed entries).

Member: UDP-N-acetylmuramate dehydrogenase (EC 1.3.1.98). Genes: murB (DSL64_18340, A0A3D8Y808)
  UDP-N-acetyl-alpha-D-muramate + NADP(+) = UDP-N-acetyl-3-O-(1-carboxyvinyl)-alpha-D-glucosamine + NADPH + H(+) [RHEA:12248]
Member: glutamate racemase (EC 5.1.1.3). Genes: murI (DSL64_16500, A0A3D8Y957)
  L-glutamate = D-glutamate [RHEA:12813]
Member: UDP-N-acetylmuramoyl-L-alanine--D-glutamate ligase (EC 6.3.2.9). Genes: murD (DSL64_16650, A0A3D8Y977)
  UDP-N-acetyl-alpha-D-muramoyl-L-alanine + D-glutamate + ATP = UDP-N-acetyl-alpha-D-muramoyl-L-alanyl-D-glutamate + ADP + phosphate + H(+) [RHEA:16429]
Member: UDP-N-acetylglucosamine 1-carboxyvinyltransferase (EC 2.5.1.7). Genes: murA (DSL64_26525, A0A3D8Y3E7)
  phosphoenolpyruvate + UDP-N-acetyl-alpha-D-glucosamine = UDP-N-acetyl-3-O-(1-carboxyvinyl)-alpha-D-glucosamine + phosphate [RHEA:18681]
Member: UDP-N-acetylmuramate--L-alanine ligase (EC 6.3.2.8). Genes: murC (DSL64_16635, A0A3D8YCH9)
  UDP-N-acetyl-alpha-D-muramate + L-alanine + ATP = UDP-N-acetyl-alpha-D-muramoyl-L-alanine + ADP + phosphate + H(+) [RHEA:23372]
Member: UDP-N-acetylmuramoyl-L-alanyl-D-glutamate--2,6-diaminopimelate ligase (EC 6.3.2.13). Genes: murE (DSL64_14545, A0A3D8Y9Q5)
  UDP-N-acetyl-alpha-D-muramoyl-L-alanyl-D-glutamate + meso-2,6-diaminopimelate + ATP = UDP-N-acetyl-alpha-D-muramoyl-L-alanyl-gamma-D-glutamyl-meso-2,6-diaminopimelate + ADP + phosphate + H(+) [RHEA:23676]
Member: peptidoglycan glycosyltransferase (EC 2.4.99.28). Genes: mtgA (DSL64_07475, A0A3D8YE05)
  [GlcNAc-(1->4)-Mur2Ac(oyl-L-Ala-gamma-D-Glu-L-Lys-D-Ala-D-Ala)](n)-di-trans,octa-cis-undecaprenyl diphosphate + beta-D-GlcNAc-(1->4)-Mur2Ac(oyl-L-Ala-gamma-D-Glu-L-Lys-D-Ala-D-Ala)-di-trans,octa-cis-undecaprenyl diphosphate = [GlcNAc-(1->4)-Mur2Ac(oyl-L-Ala-gamma-D-Glu-L-Lys-D-Ala-D-Ala)](n+1)-di-trans,octa-cis-undecaprenyl diphosphate + di-trans,octa-cis-undecaprenyl diphosphate + H(+) [RHEA:23708]
Member: UDP-N-acetylmuramoyl-tripeptide--D-alanyl-D-alanine ligase (EC 6.3.2.10). Genes: murF (DSL64_09310, A0A3D8YDB5)
  D-alanyl-D-alanine + UDP-N-acetyl-alpha-D-muramoyl-L-alanyl-gamma-D-glutamyl-meso-2,6-diaminopimelate + ATP = UDP-N-acetyl-alpha-D-muramoyl-L-alanyl-gamma-D-glutamyl-meso-2,6-diaminopimeloyl-D-alanyl-D-alanine + ADP + phosphate + H(+) [RHEA:28374]
Member: phospho-N-acetylmuramoyl-pentapeptide-transferase (EC 2.7.8.13). Genes: mraY (DSL64_14550, A0A3D8Y9S4)
  UDP-N-acetyl-alpha-D-muramoyl-L-alanyl-gamma-D-glutamyl-meso-2,6-diaminopimeloyl-D-alanyl-D-alanine + di-trans,octa-cis-undecaprenyl phosphate = di-trans,octa-cis-undecaprenyl diphospho-N-acetyl-alpha-D-muramoyl-L-alanyl-D-glutamyl-meso-2,6-diaminopimeloyl-D-alanyl-D-alanine + UMP [RHEA:28386]
Member: undecaprenyldiphospho-muramoylpentapeptide beta-N-acetylglucosaminyltransferase (EC 2.4.1.227). Genes: murG (DSL64_16640, A0A3D8Y959)
  di-trans,octa-cis-undecaprenyl diphospho-N-acetyl-alpha-D-muramoyl-L-alanyl-D-glutamyl-meso-2,6-diaminopimeloyl-D-alanyl-D-alanine + UDP-N-acetyl-alpha-D-glucosamine = di-trans,octa-cis-undecaprenyl diphospho-[N-acetyl-alpha-D-glucosaminyl-(1->4)]-N-acetyl-alpha-D-muramoyl-L-alanyl-D-glutamyl-meso-2,6-diaminopimeloyl-D-alanyl-D-alanine + UDP + H(+) [RHEA:31227]
Other members. Genes: DSL64_26215 (A0A3D8Y3H2), DSL64_20725 (A0A3D8Y6P1)
